EMBL GEMs Clostridiisalibacter paucivorans DSM 22131: Transport, Inner Membrane
Organism: Clostridiisalibacter paucivorans DSM 22131
87 reactions and 40 genes.
The model file names no subsystems; reactions are grouped by the subsystem or pathway that their identifiers have in BiGG, VMH, KEGG or MetaCyc, so a group may be only a fragment of its pathway.

1. 1,2 diacylglycerol transport via flipping (periplasm to cytoplasm, n-C14:0)
   1,2-Diacyl-sn-glycerol (ditetradecanoyl, n-C14:0) [periplasm] → 1,2-Diacyl-sn-glycerol (ditetradecanoyl, n-C14:0) [cytosol]

2. 1,2 diacylglycerol transport via flipping (periplasm to cytoplasm, n-C16:0)
   1,2-Diacyl-sn-glycerol (dihexadecanoyl, n-C16:0) [periplasm] → 1,2-Diacyl-sn-glycerol (dihexadecanoyl, n-C16:0) [cytosol]

3. 1,2 diacylglycerol transport via flipping (periplasm to cytoplasm, n-C18:0)
   1,2-Diacyl-sn-glycerol (dioctadecanoyl, n-C18:0) [periplasm] → 1,2-Diacyl-sn-glycerol (dioctadecanoyl, n-C18:0) [cytosol]

4. 2-Acyl-sn-glycero-3-phosphoethanolamine (n-C14:1) transporter via facilitated diffusion (periplasm)
   2-Acyl-sn-glycero-3-phosphoethanolamine (n-C14:1) [periplasm] → 2-Acyl-sn-glycero-3-phosphoethanolamine (n-C14:1) [cytosol]

5. 2-Acyl-sn-glycero-3-phosphoglycerol (n-C12:0) transporter via facilitated diffusion (periplasm)
   2-Acyl-sn-glycero-3-phosphoglycerol (n-C12:0) [periplasm] → 2-Acyl-sn-glycero-3-phosphoglycerol (n-C12:0) [cytosol]

6. 2-Acyl-sn-glycero-3-phosphoglycerol (n-C14:0) transporter via facilitated diffusion (periplasm)
   2-Acyl-sn-glycero-3-phosphoglycerol (n-C14:0) [periplasm] → 2-Acyl-sn-glycero-3-phosphoglycerol (n-C14:0) [cytosol]

7. 2-Acyl-sn-glycero-3-phosphoglycerol (n-C16:0) transporter via facilitated diffusion (periplasm)
   2-Acyl-sn-glycero-3-phosphoglycerol (n-C16:0) [periplasm] → 2-Acyl-sn-glycero-3-phosphoglycerol (n-C16:0) [cytosol]

8. 2-Acyl-sn-glycero-3-phosphoglycerol (n-C18:1) transporter via facilitated diffusion (periplasm)
   2-Acyl-sn-glycero-3-phosphoglycerol (n-C18:1) [periplasm] → 2-Acyl-sn-glycero-3-phosphoglycerol (n-C18:1) [cytosol]

9. 2-oxobutanoate transport out via proton symport (periplasm)
   2-Oxobutanoate [cytosol] + H+ [cytosol] → H+ [periplasm] + 2-Oxobutanoate [periplasm]

10. H+/Isovalerate symport (periplasm)
   H+ [periplasm] + 3-Methylbutanoic acid [periplasm] → H+ [cytosol] + 3-Methylbutanoic acid [cytosol]

11. Acetoacetate transport via proton symport  (periplasm)
   Acetoacetate [periplasm] + H+ [periplasm] ⇌ Acetoacetate [cytosol] + H+ [cytosol]
   Genes: WP_026894431.1

12. Adenine transport via proton symport (reversible) (periplasm)
   Adenine [periplasm] + H+ [periplasm] ⇌ Adenine [cytosol] + H+ [cytosol]
   Genes: WP_026895237.1

13. D-alanyl-D-alanine (DalaDala) transport via ABC system (periplasm)
   ATP [cytosol] + H2O [cytosol] + D-Alanyl-D-alanine [periplasm] → ADP [cytosol] + D-Alanyl-D-alanine [cytosol] + H+ [cytosol] + Phosphate [cytosol]
   Genes: (WP_026893633.1 and WP_026894528.1 and WP_026894529.1 and WP_026894530.1 and WP_026894531.1) or (WP_026893633.1 and WP_026894529.1 and WP_026894530.1 and WP_026894531.1 and WP_026895640.1)

14. Arsenite transporter via sodium antiport (periplasm)
   Arsenite [cytosol] + Sodium [periplasm] → Sodium [cytosol] + Arsenite [periplasm]
   Genes: WP_026894834.1

15. Butyrate transport via proton symport, reversible (periplasm)
   Butyrate (n-C4:0) [periplasm] + H+ [periplasm] ⇌ Butyrate (n-C4:0) [cytosol] + H+ [cytosol]
   Genes: WP_026894431.1

16. Catechol transport via diffusion   periplasm
   Catechol [periplasm] ⇌ Catechol [cytosol]

17. L-Cysteinylglycine (Cys-Gly) transport via ABC system (periplasm)
   ATP [cytosol] + H2O [cytosol] + Cys-Gly [periplasm] → ADP [cytosol] + Cys-Gly [cytosol] + H+ [cytosol] + Phosphate [cytosol]
   Genes: (WP_026893633.1 and WP_026894528.1 and WP_026894529.1 and WP_026894530.1 and WP_026894531.1) or (WP_026893633.1 and WP_026894529.1 and WP_026894530.1 and WP_026894531.1 and WP_026895640.1)

18. Choline transport via ABC system (periplasm)
   ATP [cytosol] + H2O [cytosol] + Choline [periplasm] → ADP [cytosol] + Choline [cytosol] + H+ [cytosol] + Phosphate [cytosol]
   Genes: WP_026894906.1 and WP_026894907.1 and WP_034601601.1

19. Choline transport via proton symport (periplasm)
   Choline [periplasm] + H+ [periplasm] → Choline [cytosol] + H+ [cytosol]
   Genes: WP_034602606.1

20. CITt kt
   Citrate [periplasm] + H+ [periplasm] → Citrate [cytosol] + H+ [cytosol]
   Genes: WP_051531590.1

21. CO2 transporter via diffusion (periplasm)
   CO2 [periplasm] ⇌ CO2 [cytosol]
   Genes: none (spontaneous)

22. L-carnitine transport via ABC system (periplasm)
   ATP [cytosol] + H2O [cytosol] + L-Carnitine [periplasm] → ADP [cytosol] + L-Carnitine [cytosol] + H+ [cytosol] + Phosphate [cytosol]
   Genes: WP_026894906.1 and WP_026894907.1 and WP_034601601.1

23. L-carnitine outward transport (H+ antiport)
   L-Carnitine [periplasm] + H+ [periplasm] ⇌ L-Carnitine [cytosol] + H+ [cytosol]

24. L-cysteine uptake via ABC system (periplasm), EC 3.6.3.21
   ATP [cytosol] + H2O [cytosol] + L-Cysteine [periplasm] → ADP [cytosol] + L-Cysteine [cytosol] + H+ [cytosol] + Phosphate [cytosol]
   Genes: WP_026894621.1 and WP_026895167.1 and WP_034601422.1

25. Ethanol reversible transport via diffusion (periplasm)
   Ethanol [periplasm] ⇌ Ethanol [cytosol]
   Genes: none (spontaneous)

26. Iron (II) transport via ABC system (GTP) (periplasm)
   GTP [cytosol] + H2O [cytosol] + Fe2+ [periplasm] → Fe2+ [cytosol] + GDP [cytosol] + H+ [cytosol] + Phosphate [cytosol]
   Genes: WP_026895270.1

27. Iron (III) transport via ABC system (GTP) (periplasm)
   GTP [cytosol] + H2O [cytosol] + Fe3+ [periplasm] → Fe3+ [cytosol] + GDP [cytosol] + H+ [cytosol] + Phosphate [cytosol]
   Genes: WP_026895270.1

28. D-galacturonate transport via proton symport, reversible (periplasm)
   D-Galacturonate [periplasm] + H+ [periplasm] ⇌ D-Galacturonate [cytosol] + H+ [cytosol]

29. D-glucuronate transport via proton symport, reversible (periplasm)
   D-Glucuronate [periplasm] + H+ [periplasm] ⇌ D-Glucuronate [cytosol] + H+ [cytosol]
   Genes: WP_026894698.1

30. Glycerol-3-phosphate : phosphate antiporter (periplasm)
   Phosphate [cytosol] + Glycerol 3-phosphate [periplasm] → Glycerol 3-phosphate [cytosol] + Phosphate [periplasm]

31. Glycolate transport via proton symport, reversible (periplasm)
   Glycolate [periplasm] + H+ [periplasm] ⇌ Glycolate [cytosol] + H+ [cytosol]
   Genes: WP_034602536.1

32. Glycerol transport via channel (periplasm)
   Glycerol [cytosol] ⇌ Glycerol [periplasm]
   Genes: none (spontaneous)

33. Guanine transport in via proton symport (periplasm)
   Guanine [periplasm] + H+ [periplasm] → Guanine [cytosol] + H+ [cytosol]
   Genes: WP_026895237.1

34. H2O transport via diffusion (periplasm)
   H2O [periplasm] ⇌ H2O [cytosol]
   Genes: none (spontaneous)

35. Hydrogen transport diffusion (periplasm)
   H2 [periplasm] ⇌ H2 [cytosol]
   Genes: none (spontaneous)

36. Hexanoate transport via proton symport, reversible (periplasm)
   H+ [periplasm] + Hexanoate (n-C6:0) [periplasm] ⇌ H+ [cytosol] + Hexanoate (n-C6:0) [cytosol]
   Genes: WP_026894431.1

37. Hypoxanthine transport in via proton symport (periplasm)
   H+ [periplasm] + Hypoxanthine [periplasm] → H+ [cytosol] + Hypoxanthine [cytosol]
   Genes: WP_026895237.1

38. Indole transport via proton symport, irreversible (periplasm)
   H+ [cytosol] + Indole [cytosol] → H+ [periplasm] + Indole [periplasm]
   Genes: WP_084489482.1

39. Isethionate transport via ABC system (periplasm)
   ATP [cytosol] + H2O [cytosol] + Isethionic acid [periplasm] → ADP [cytosol] + H+ [cytosol] + Isethionic acid [cytosol] + Phosphate [cytosol]
   Genes: WP_026896233.1 and WP_026896234.1 and WP_051531485.1

40. L-lysine transport out via proton antiport (cytoplasm to periplasm)
   L-Lysine [cytosol] + H+ [periplasm] → H+ [cytosol] + L-Lysine [periplasm]
   Genes: WP_026894677.1

41. Methanol reversible transport via diffusion (periplasm)
   Methanol [periplasm] ⇌ Methanol [cytosol]
   Genes: none (spontaneous)

42. Methanesulfonate transport via ABC system (periplasm)
   ATP [cytosol] + H2O [cytosol] + Methanesulfonate [periplasm] → ADP [cytosol] + H+ [cytosol] + Methanesulfonate [cytosol] + Phosphate [cytosol]
   Genes: WP_026896233.1 and WP_026896234.1 and WP_051531485.1

43. Nitrogen exchange, diffusion (periplasm)
   Nitrogen [periplasm] ⇌ Nitrogen [cytosol]

44. Nitrate transport in via proton symport (periplasm)
   H+ [periplasm] + Nitrate [periplasm] → H+ [cytosol] + Nitrate [cytosol]

45. Oxalate:Formate antiporter (periplasm)
   Formate [cytosol] + Oxalate [periplasm] ⇌ Oxalate [cytosol] + Formate [periplasm]

46. Phosphatidate transport via ABC system (n-C12:0, periplasm)
   ATP [cytosol] + H2O [cytosol] + 1,2-didodecanoyl-sn-glycerol 3-phosphate [cytosol] → ADP [cytosol] + H+ [cytosol] + Phosphate [cytosol] + 1,2-didodecanoyl-sn-glycerol 3-phosphate [periplasm]
   Genes: WP_026894791.1

47. Phosphatidate transport via ABC system (n-C14:0, periplasm)
   ATP [cytosol] + H2O [cytosol] + 1,2-ditetradecanoyl-sn-glycerol 3-phosphate [cytosol] → ADP [cytosol] + H+ [cytosol] + Phosphate [cytosol] + 1,2-ditetradecanoyl-sn-glycerol 3-phosphate [periplasm]
   Genes: WP_026894791.1

48. Phosphatidate transport via ABC system (n-C16:0, periplasm)
   ATP [cytosol] + H2O [cytosol] + 1,2-dihexadecanoyl-sn-glycerol 3-phosphate [cytosol] → ADP [cytosol] + H+ [cytosol] + Phosphate [cytosol] + 1,2-dihexadecanoyl-sn-glycerol 3-phosphate [periplasm]
   Genes: WP_026894791.1

49. Phosphatidate transport via ABC system (n-C16:1, periplasm)
   ATP [cytosol] + H2O [cytosol] + 1,2-dihexadec-9-enoyl-sn-glycerol 3-phosphate [cytosol] → ADP [cytosol] + H+ [cytosol] + Phosphate [cytosol] + 1,2-dihexadec-9-enoyl-sn-glycerol 3-phosphate [periplasm]
   Genes: WP_026894791.1

50. Phosphatidate transport via ABC system (n-C18:0, periplasm)
   ATP [cytosol] + H2O [cytosol] + 1,2-dioctadecanoyl-sn-glycerol 3-phosphate [cytosol] → ADP [cytosol] + H+ [cytosol] + Phosphate [cytosol] + 1,2-dioctadecanoyl-sn-glycerol 3-phosphate [periplasm]
   Genes: WP_026894791.1

51. Phosphatidate transport via ABC system (n-C18:1, periplasm)
   ATP [cytosol] + H2O [cytosol] + 1,2-dioctadec-11-enoyl-sn-glycerol 3-phosphate [cytosol] → ADP [cytosol] + H+ [cytosol] + Phosphate [cytosol] + 1,2-dioctadec-11-enoyl-sn-glycerol 3-phosphate [periplasm]
   Genes: WP_026894791.1

52. Phosphatidylethanolamine transport via ABC system (n-C12:0, periplasm)
   ATP [cytosol] + H2O [cytosol] + Phosphatidylethanolamine (didodecanoyl, n-C12:0) [cytosol] → ADP [cytosol] + H+ [cytosol] + Phosphate [cytosol] + Phosphatidylethanolamine (didodecanoyl, n-C12:0) [periplasm]
   Genes: WP_026894791.1

53. Phosphatidylethanolamine transport via ABC system (n-C14:0, periplasm)
   ATP [cytosol] + H2O [cytosol] + Phosphatidylethanolamine (ditetradecanoyl, n-C14:0) [cytosol] → ADP [cytosol] + H+ [cytosol] + Phosphate [cytosol] + Phosphatidylethanolamine (ditetradecanoyl, n-C14:0) [periplasm]
   Genes: WP_026894791.1

54. Phosphatidylethanolamine transport via ABC system (n-C14:1, periplasm)
   ATP [cytosol] + H2O [cytosol] + Phosphatidylethanolamine (ditetradec-7-enoyl, n-C14:1) [cytosol] → ADP [cytosol] + H+ [cytosol] + Phosphate [cytosol] + Phosphatidylethanolamine (ditetradec-7-enoyl, n-C14:1) [periplasm]
   Genes: WP_026894791.1

55. Phosphatidylethanolamine transport via ABC system (n-C16:0, periplasm)
   ATP [cytosol] + H2O [cytosol] + Phosphatidylethanolamine (dihexadecanoyl, n-C16:0) [cytosol] → ADP [cytosol] + H+ [cytosol] + Phosphate [cytosol] + Phosphatidylethanolamine (dihexadecanoyl, n-C16:0) [periplasm]
   Genes: WP_026894791.1

56. Phosphatidylethanolamine transport via ABC system (n-C16:1, periplasm)
   ATP [cytosol] + H2O [cytosol] + Phosphatidylethanolamine (dihexadec-9enoyl, n-C16:1) [cytosol] → ADP [cytosol] + H+ [cytosol] + Phosphate [cytosol] + Phosphatidylethanolamine (dihexadec-9enoyl, n-C16:1) [periplasm]
   Genes: WP_026894791.1

57. Phosphatidylethanolamine transport via ABC system (n-C18:0, periplasm)
   ATP [cytosol] + H2O [cytosol] + Phosphatidylethanolamine (dioctadecanoyl, n-C18:0) [cytosol] → ADP [cytosol] + H+ [cytosol] + Phosphate [cytosol] + Phosphatidylethanolamine (dioctadecanoyl, n-C18:0) [periplasm]
   Genes: WP_026894791.1

58. Phosphatidylethanolamine transport via ABC system (n-C18:1, periplasm)
   ATP [cytosol] + H2O [cytosol] + Phosphatidylethanolamine (dioctadec-11-enoyl, n-C18:1) [cytosol] → ADP [cytosol] + H+ [cytosol] + Phosphate [cytosol] + Phosphatidylethanolamine (dioctadec-11-enoyl, n-C18:1) [periplasm]
   Genes: WP_026894791.1

59. Phosphatidylglycerol transport via ABC system (n-C12:0, periplasm)
   ATP [cytosol] + H2O [cytosol] + Phosphatidylglycerol (didodecanoyl, n-C12:0) [cytosol] → ADP [cytosol] + H+ [cytosol] + Phosphate [cytosol] + Phosphatidylglycerol (didodecanoyl, n-C12:0) [periplasm]
   Genes: WP_026894791.1

60. Phosphatidylglycerol transport via ABC system (n-C14:0, periplasm)
   ATP [cytosol] + H2O [cytosol] + Phosphatidylglycerol (ditetradecanoyl, n-C14:0) [cytosol] → ADP [cytosol] + H+ [cytosol] + Phosphate [cytosol] + Phosphatidylglycerol (ditetradecanoyl, n-C14:0) [periplasm]
   Genes: WP_026894791.1

61. Phosphatidylglycerol transport via ABC system (n-C14:1, periplasm)
   ATP [cytosol] + H2O [cytosol] + Phosphatidylglycerol (ditetradec-7-enoyl, n-C14:1) [cytosol] → ADP [cytosol] + H+ [cytosol] + Phosphate [cytosol] + Phosphatidylglycerol (ditetradec-7-enoyl, n-C14:1) [periplasm]
   Genes: WP_026894791.1

62. Phosphatidylglycerol transport via ABC system (n-C16:0, periplasm)
   ATP [cytosol] + H2O [cytosol] + Phosphatidylglycerol (dihexadecanoyl, n-C16:0) [cytosol] → ADP [cytosol] + H+ [cytosol] + Phosphate [cytosol] + Phosphatidylglycerol (dihexadecanoyl, n-C16:0) [periplasm]
   Genes: WP_026894791.1

63. Phosphatidylglycerol transport via ABC system (n-C18:0, periplasm)
   ATP [cytosol] + H2O [cytosol] + Phosphatidylglycerol (dioctadecanoyl, n-C18:0) [cytosol] → ADP [cytosol] + H+ [cytosol] + Phosphate [cytosol] + Phosphatidylglycerol (dioctadecanoyl, n-C18:0) [periplasm]
   Genes: WP_026894791.1

64. Phosphatidylglycerol transport via ABC system (n-C18:1, periplasm)
   ATP [cytosol] + H2O [cytosol] + Phosphatidylglycerol (dioctadec-11-enoyl, n-C18:1) [cytosol] → ADP [cytosol] + H+ [cytosol] + Phosphate [cytosol] + Phosphatidylglycerol (dioctadec-11-enoyl, n-C18:1) [periplasm]
   Genes: WP_026894791.1

65. Phosphatidylglycerophosphate transport via ABC system (n-C12:0, periplasm)
   ATP [cytosol] + H2O [cytosol] + Phosphatidylglycerophosphate (didodecanoyl, n-C12:0) [cytosol] → ADP [cytosol] + H+ [cytosol] + Phosphate [cytosol] + Phosphatidylglycerophosphate (didodecanoyl, n-C12:0) [periplasm]
   Genes: WP_026894791.1

66. Phosphatidylglycerophosphate transport via ABC system (n-C14:0, periplasm)
   ATP [cytosol] + H2O [cytosol] + Phosphatidylglycerophosphate (ditetradecanoyl, n-C14:0) [cytosol] → ADP [cytosol] + H+ [cytosol] + Phosphate [cytosol] + Phosphatidylglycerophosphate (ditetradecanoyl, n-C14:0) [periplasm]
   Genes: WP_026894791.1

67. Phosphatidylglycerophosphate transport via ABC system (n-C16:0, periplasm)
   ATP [cytosol] + H2O [cytosol] + Phosphatidylglycerophosphate (dihexadecanoyl, n-C16:0) [cytosol] → ADP [cytosol] + H+ [cytosol] + Phosphate [cytosol] + Phosphatidylglycerophosphate (dihexadecanoyl, n-C16:0) [periplasm]
   Genes: WP_026894791.1

68. Phosphatidylglycerophosphate transport via ABC system (n-C18:0, periplasm)
   ATP [cytosol] + H2O [cytosol] + Phosphatidylglycerophosphate (dioctadecanoyl, n-C18:0) [cytosol] → ADP [cytosol] + H+ [cytosol] + Phosphate [cytosol] + Phosphatidylglycerophosphate (dioctadecanoyl, n-C18:0) [periplasm]
   Genes: WP_026894791.1

69. Phosphatidylglycerophosphate transport via ABC system (n-C18:1, periplasm)
   ATP [cytosol] + H2O [cytosol] + Phosphatidylglycerophosphate (dioctadec-11-enoyl, n-C18:1) [cytosol] → ADP [cytosol] + H+ [cytosol] + Phosphate [cytosol] + Phosphatidylglycerophosphate (dioctadec-11-enoyl, n-C18:1) [periplasm]
   Genes: WP_026894791.1

70. Protoheme transport via ABC system (periplasm), EC 3.6.3.41
   ATP [cytosol] + H2O [cytosol] + Protoheme [cytosol] → ADP [cytosol] + H+ [cytosol] + Phosphate [cytosol] + Protoheme [periplasm]
   Genes: WP_026893963.1 and WP_026893967.1 and WP_026893968.1

71. Na+/Propionate symporter (periplasm)
   Sodium [periplasm] + Propionate (n-C3:0) [periplasm] → Sodium [cytosol] + Propionate (n-C3:0) [cytosol]
   Genes: WP_026894623.1

72. L-proline transport via ABC system (periplasm)
   ATP [cytosol] + H2O [cytosol] + L-Proline [periplasm] → ADP [cytosol] + H+ [cytosol] + Phosphate [cytosol] + L-Proline [cytosol]
   Genes: WP_026894906.1 and WP_026894907.1 and WP_034601601.1

73. L-proline reversible transport via proton symport (periplasm)
   H+ [periplasm] + L-Proline [periplasm] ⇌ H+ [cytosol] + L-Proline [cytosol]
   Genes: WP_026895826.1

74. Na+/Proline-L symporter (periplasm)
   Sodium [periplasm] + L-Proline [periplasm] → Sodium [cytosol] + L-Proline [cytosol]
   Genes: WP_026894623.1

75. Putrescine transport via ABC system (periplasm), EC 3.6.3.31
   ATP [cytosol] + H2O [cytosol] + Putrescine [periplasm] → ADP [cytosol] + H+ [cytosol] + Phosphate [cytosol] + Putrescine [cytosol]
   Genes: WP_026895598.1 or (WP_026895265.1 and WP_026895597.1 and WP_026896174.1 and WP_026896175.1)

76. L-tyrosine reversible transport via proton symport (periplasm)
   H+ [periplasm] + L-Tyrosine [periplasm] ⇌ H+ [cytosol] + L-Tyrosine [cytosol]
   Genes: WP_026895826.1

77. L-valine reversible transport via proton symport (periplasm)
   H+ [periplasm] + L-Valine [periplasm] ⇌ H+ [cytosol] + L-Valine [cytosol]

78. Arginine/agmatine antiport (periplasm)
   Agmatine [cytosol] + L-Arginine [periplasm] ⇌ L-Arginine [cytosol] + Agmatine [periplasm]

79. L-arginine transport out via proton antiport (cytoplasm to periplasm)
   L-Arginine [cytosol] + H+ [periplasm] → H+ [cytosol] + L-Arginine [periplasm]
   Genes: WP_026894677.1

80. Arsenate reversible transport via symport (periplasm)
   H+ [periplasm] + Arsenate [periplasm] ⇌ Arsenate [cytosol] + H+ [cytosol]

81. Arsenate transporter via sodium antiport (periplasm)
   Arsenate [cytosol] + Sodium [periplasm] → Sodium [cytosol] + Arsenate [periplasm]
   Genes: WP_026894834.1

82. D-arabinose transport via proton symport (periplasm)
   H+ [periplasm] + D Arabinose [periplasm] → H+ [cytosol] + D Arabinose [cytosol]

83. D-arabinose transport via proton antiport (periplasm)
   H+ [periplasm] + D Arabinose [cytosol] → H+ [cytosol] + D Arabinose [periplasm]
   Genes: WP_034601877.1

84. Glutathione export via ABC system (cytoplasm to periplasm)
   ATP [cytosol] + Reduced glutathione [cytosol] + H2O [cytosol] → ADP [cytosol] + H+ [cytosol] + Phosphate [cytosol] + Reduced glutathione [periplasm]

85. Reduced glutathione via ABC system (periplasm)
   ATP [cytosol] + H2O [cytosol] + Reduced glutathione [periplasm] → ADP [cytosol] + Reduced glutathione [cytosol] + H+ [cytosol] + Phosphate [cytosol]
   Genes: (WP_026893630.1 and WP_026893631.1 and WP_026894531.1 and WP_084489554.1) or (WP_026893630.1 and WP_026894530.1 and WP_026894531.1 and WP_084489554.1)

86. Spermidine transport via ABC system (periplasm), EC 3.6.3.31
   ATP [cytosol] + H2O [cytosol] + Spermidine [periplasm] → ADP [cytosol] + H+ [cytosol] + Phosphate [cytosol] + Spermidine [cytosol]
   Genes: WP_026895265.1 and WP_026895597.1 and WP_026896174.1 and WP_026896175.1

87. Spermidine transport out via proton antiport (periplasm)
   Spermidine [cytosol] + H+ [periplasm] → H+ [cytosol] + Spermidine [periplasm]

Genes: WP_026894431.1, WP_026895237.1, WP_026893633.1, WP_026894528.1, WP_026894529.1, WP_026894530.1, WP_026894531.1, WP_026895640.1, WP_026894677.1, WP_026894834.1, WP_026894906.1, WP_026894907.1, WP_034601601.1, WP_034602606.1, WP_051531590.1, WP_026894621.1, WP_026895167.1, WP_034601422.1, WP_034601877.1, WP_026895270.1, WP_026894698.1, WP_034602536.1, WP_026893630.1, WP_026893631.1, WP_084489554.1, WP_084489482.1, WP_026896233.1, WP_026896234.1, WP_051531485.1, WP_026894791.1, WP_026893963.1, WP_026893967.1, WP_026893968.1, WP_026894623.1, WP_026895826.1, WP_026895598.1, WP_026895265.1, WP_026895597.1, WP_026896174.1, WP_026896175.1